Citrate cycle (TCA cycle) - Gordonia bronchialis
KEGG pathway gbr00020
Organism: Gordonia bronchialis (Prokaryotes > Bacteria > Actinomycetota > Gordonia)
Projected from a reference pathway through KEGG orthologs, so not all of it need apply to this organism.
Class: Metabolism > Carbohydrate metabolism

Citrate cycle (TCA cycle, Krebs cycle) (module M00009, complete in this genome):
1. Acetyl-CoA + Oxaloacetate <=> Citrate. Citrate + CoA <=> Acetyl-CoA + H2O + Oxaloacetate (R00351, EC 2.3.3.1, 2.3.3.5). Catalysed by citrate synthase: Gbro_1262, Gbro_1270, Gbro_3560, Gbro_3561; 2-methylcitrate synthase: Gbro_1815.
2. Citrate <=> Isocitrate. Citrate <=> cis-Aconitate + H2O (R01325, EC 4.2.1.3). Catalysed by aconitate hydratase A / 2-methylisocitrate dehydratase: Gbro_2401, Gbro_4768. Then: Isocitrate <=> cis-Aconitate + H2O (R01900, EC 4.2.1.3). Catalysed by aconitate hydratase A / 2-methylisocitrate dehydratase: Gbro_2401, Gbro_4768. Alternatively: Citrate <=> Isocitrate (R01324, EC 4.2.1.3). Catalysed by aconitate hydratase A / 2-methylisocitrate dehydratase: Gbro_2401, Gbro_4768.
3. Isocitrate => 2-Oxoglutarate. Isocitrate + NADP+ <=> Oxalosuccinate + NADPH + H+ (R01899, EC 1.1.1.42). Catalysed by isocitrate dehydrogenase: Gbro_2518. Then: Oxalosuccinate <=> 2-Oxoglutarate + CO2 (R00268, EC 1.1.1.42). Catalysed by isocitrate dehydrogenase: Gbro_2518. Alternatively: Isocitrate + NADP+ <=> 2-Oxoglutarate + CO2 + NADPH + H+ (R00267, EC 1.1.1.42). Catalysed by isocitrate dehydrogenase: Gbro_2518.
4. 2-Oxoglutarate + Enzyme N6-(lipoyl)lysine => [Dihydrolipoyllysine-residue succinyltransferase] S-succinyldihydrolipoyllysine. 2-Oxoglutarate + Thiamin diphosphate <=> 3-Carboxy-1-hydroxypropyl-ThPP + CO2 (R00621, EC 1.2.4.2). Catalysed by multifunctional 2-oxoglutarate metabolism enzyme: Gbro_1883. Then: 3-Carboxy-1-hydroxypropyl-ThPP + Enzyme N6-(lipoyl)lysine <=> [Dihydrolipoyllysine-residue succinyltransferase] S-succinyldihydrolipoyllysine + Thiamin diphosphate (R03316, EC 1.2.4.2). Catalysed by multifunctional 2-oxoglutarate metabolism enzyme: Gbro_1883. Alternatively: 2-Oxoglutarate + Enzyme N6-(lipoyl)lysine <=> [Dihydrolipoyllysine-residue succinyltransferase] S-succinyldihydrolipoyllysine + CO2 (R01700, EC 1.2.4.2). Catalysed by multifunctional 2-oxoglutarate metabolism enzyme: Gbro_1883.
5. [Dihydrolipoyllysine-residue succinyltransferase] S-succinyldihydrolipoyllysine <=> Succinyl-CoA + Enzyme N6-(dihydrolipoyl)lysine. Succinyl-CoA + Enzyme N6-(dihydrolipoyl)lysine <=> CoA + [Dihydrolipoyllysine-residue succinyltransferase] S-succinyldihydrolipoyllysine (R02570, EC 2.3.1.61). Catalysed by multifunctional 2-oxoglutarate metabolism enzyme: Gbro_1883.
6. Enzyme N6-(dihydrolipoyl)lysine <=> Enzyme N6-(lipoyl)lysine. Enzyme N6-(dihydrolipoyl)lysine + NAD+ <=> Enzyme N6-(lipoyl)lysine + NADH + H+ (R07618, EC 1.8.1.4). Catalysed by dihydrolipoyl dehydrogenase: Gbro_0745.
7. Succinyl-CoA <=> Succinate. ATP + Succinate + CoA <=> ADP + Orthophosphate + Succinyl-CoA (R00405, EC 6.2.1.5). Catalysed by succinyl-CoA synthetase alpha subunit: Gbro_1342; succinyl-CoA synthetase beta subunit: Gbro_1341.
8. Succinate <=> Fumarate. Quinone + Succinate <=> Hydroquinone + Fumarate (R02164, EC 1.3.5.1). Catalysed by succinate dehydrogenase flavoprotein subunit: Gbro_1776; succinate dehydrogenase iron-sulfur subunit: Gbro_1775; succinate dehydrogenase cytochrome b subunit: Gbro_1778; succinate dehydrogenase membrane anchor subunit: Gbro_1777.
9. Fumarate <=> (S)-Malate. (S)-Malate <=> Fumarate + H2O (R01082, EC 4.2.1.2). Catalysed by fumarate hydratase, class II: Gbro_1669.
10. (S)-Malate => Oxaloacetate. (S)-Malate + NAD+ <=> Oxaloacetate + NADH + H+ (R00342, EC 1.1.1.37). Catalysed by malate dehydrogenase: Gbro_2783. Alternatively: (S)-Malate + Quinone <=> Oxaloacetate + Hydroquinone (R00361, EC 1.1.5.4). Catalysed by malate dehydrogenase (quinone): Gbro_2132.

Pyruvate oxidation, pyruvate => acetyl-CoA (module M00307, complete in this genome):
1. Pyruvate + Thiamin diphosphate => 2-(alpha-Hydroxyethyl)thiamine diphosphate. Pyruvate + Thiamin diphosphate <=> 2-(alpha-Hydroxyethyl)thiamine diphosphate + CO2 (R00014, EC 1.2.4.1). Catalysed by pyruvate dehydrogenase E1 component: Gbro_3119.
2. 2-(alpha-Hydroxyethyl)thiamine diphosphate + Enzyme N6-(lipoyl)lysine <=> [Dihydrolipoyllysine-residue acetyltransferase] S-acetyldihydrolipoyllysine + Thiamin diphosphate (R03270, EC 1.2.4.1). Catalysed by pyruvate dehydrogenase E1 component: Gbro_3119.
3. [Dihydrolipoyllysine-residue acetyltransferase] S-acetyldihydrolipoyllysine <=> Acetyl-CoA + Enzyme N6-(dihydrolipoyl)lysine. Acetyl-CoA + Enzyme N6-(dihydrolipoyl)lysine <=> CoA + [Dihydrolipoyllysine-residue acetyltransferase] S-acetyldihydrolipoyllysine (R02569, EC 2.3.1.12). Catalysed by pyruvate dehydrogenase E2 component (dihydrolipoyllysine-residue acetyltransferase): Gbro_3074.
Alternative to steps 1-3: Pyruvate => Acetyl-CoA. Pyruvate + CoA + NAD+ <=> Acetyl-CoA + CO2 + NADH + H+ (R00209, EC 1.2.1.104). Catalysed by pyruvate dehydrogenase E1 component: Gbro_3119; dihydrolipoyl dehydrogenase: Gbro_0745; pyruvate dehydrogenase E2 component (dihydrolipoyllysine-residue acetyltransferase): Gbro_3074.
4. Enzyme N6-(dihydrolipoyl)lysine <=> Enzyme N6-(lipoyl)lysine. Reaction R07618 (Gbro_0745), as in step 6 of module M00009.

Further reactions:
Oxaloacetate => Phosphoenolpyruvate. GTP + Oxaloacetate <=> GDP + Phosphoenolpyruvate + CO2 (R00431, EC 4.1.1.32). Catalysed by phosphoenolpyruvate carboxykinase (GTP): Gbro_4475.
Oxaloacetate => Phosphoenolpyruvate. ITP + Oxaloacetate <=> IDP + Phosphoenolpyruvate + CO2 (R00726, EC 4.1.1.32). Catalysed by phosphoenolpyruvate carboxykinase (GTP): Gbro_4475.
Pyruvate => Oxaloacetate. ATP + Pyruvate + HCO3- <=> ADP + Orthophosphate + Oxaloacetate (R00344, EC 6.4.1.1). Catalysed by pyruvate carboxylase: Gbro_1816.

Modules complete in this genome:
Citrate cycle, first carbon oxidation, oxaloacetate => 2-oxoglutarate (M00010)
Citrate cycle, second carbon oxidation, 2-oxoglutarate => oxaloacetate (M00011)
Gluconeogenesis, oxaloacetate => fructose-6P (M00003)
Citrate cycle (TCA cycle, Krebs cycle) (M00009)
Pyruvate oxidation, pyruvate => acetyl-CoA (M00307)
